Organism: Gallus gallus

Receptors in cell-cell communication lists:
- ADGRB3: listed by ConnectomeDB2025; inferred from the human pair; PMID 21262840

Ligand: C1QL1